AGORA2 Escherichia coli ERR2221221: Thiamine metabolism
Organism: Escherichia coli ERR2221221
10 reactions and 9 genes.

reaction | equation | compartment | EC | gene rule | PMID
AHMMPS: 4-amino-5-hydroxymethyl-2-methylpyrimidine synthetase | 5-amino-1-(5-phospho-D-ribosyl)imidazole + H2O => 4-Amino-5-hydroxymethyl-2-methylpyrimidine + glycolaldehyde + 0.5 O2 + phosphate | cytosol | - | ERR2221221.contigs.RAST.CDS.259 | -
HMPK1: hydroxymethylpyrimidine kinase (ATP) | 4-Amino-5-hydroxymethyl-2-methylpyrimidine + ATP => 4-Amino-2-methyl-5-phosphomethylpyrimidine + ADP + H+ | cytosol | 2.7.1.49 | ERR2221221.contigs.RAST.CDS.4480 | -
PMPK: phosphomethylpyrimidine kinase | 4-Amino-2-methyl-5-phosphomethylpyrimidine + ATP => 2-Methyl-4-amino-5-hydroxymethylpyrimidine diphosphate + ADP | cytosol | 2.7.4.7 | ERR2221221.contigs.RAST.CDS.4480 | -
TMPPP: thiamine-phosphate diphosphorylase | 2-Methyl-4-amino-5-hydroxymethylpyrimidine diphosphate + 4-Methyl-5-(2-phosphoethyl)-thiazole + H+ => Diphosphate + Thiamin monophosphate | cytosol | 2.5.1.3 | ERR2221221.contigs.RAST.CDS.258 | -
THMP: Thiamin Phosphatase | H2O + Thiamin monophosphate => phosphate + Thiamin | cytosol | 3.1.3.1, 3.1.3.100, 3.1.3.2 | - | -
TMK: thiamine kinase | ATP + Thiamin => ADP + H+ + Thiamin monophosphate | cytosol | 2.7.1.89 | ERR2221221.contigs.RAST.CDS.4212 | -
TMPK: thiamine-phosphate kinase | ATP + Thiamin monophosphate => ADP + Thiamine diphosphate | cytosol | 2.7.4.16 | ERR2221221.contigs.RAST.CDS.2700 | -
AMPMS2: 4-amino-2-methyl-5-phosphomethylpyrimidine synthetase | 5-amino-1-(5-phospho-D-ribosyl)imidazole + H2O + NAD+ => 4-Amino-2-methyl-5-phosphomethylpyrimidine + 2 Formate + 3 H+ + NADH | cytosol | - | - | -
HETZK: hydroxyethylthiazole kinase | 4-Methyl-5-(2-hydroxyethyl)-thiazole + ATP => 4-Methyl-5-(2-phosphoethyl)-thiazole + ADP + H+ | cytosol | 2.7.1.50 | ERR2221221.contigs.RAST.CDS.4481 | -
THZPSN: thiazole phosphate synthesis | ATP + L-cysteine + 1-deoxy-D-xylulose 5-phosphate + L-tyrosine => 4-Hydroxy-benzyl alcohol + 4-Methyl-5-(2-phosphoethyl)-thiazole + L-alanine + AMP + CO2 + H2O + H+ + Diphosphate | cytosol | - | ERR2221221.contigs.RAST.CDS.255 and unknown gene and ERR2221221.contigs.RAST.CDS.256 and ERR2221221.contigs.RAST.CDS.257 and unknown genes | -

Genes: ERR2221221.contigs.RAST.CDS.259, ERR2221221.contigs.RAST.CDS.4481, ERR2221221.contigs.RAST.CDS.4480, ERR2221221.contigs.RAST.CDS.255, ERR2221221.contigs.RAST.CDS.256, ERR2221221.contigs.RAST.CDS.257, ERR2221221.contigs.RAST.CDS.4212, ERR2221221.contigs.RAST.CDS.2700, ERR2221221.contigs.RAST.CDS.258